Pathway: Mitophagy - animal - Pteropus vampyrus (large flying fox)
KEGG pathway pvp04137
Organism: Pteropus vampyrus (large flying fox) (Eukaryotes > Animals > Mammals > Chiroptera)
Derived from the reference map by orthology, which does not show that the pathway is active here.
Class: Cellular Processes > Transport and catabolism

Mitochondria act as the energy powerhouse of the cell, and are essential for eukaryotic cells to grow and function normally. However, deleterious byproducts of oxidative phosphorylation process called reactive oxidative species (ROS) lead to mitochondrial dysfunction. If the damage is too excessive to be repaired, such mitochondria are selectively recognized and targeted for degradation by a specific mode of autophagy, termed mitophagy. The loss of the mitochondrial membrane potential can induce mitophagy, involving the kinase PINK1 and the E3 ligase Parkin. PINK1 serves as the sensor for the mitochondrial depolarization and recruits Parkin, followed by ubiquitin-dependent recruitment of mitophagy receptors. There are also several PINK1/Parkin-independent mitophagy pathways, in which a group of LIR-containing receptors are required in response to different stimuli. Mitophagy contributes to the maintenance of a healthy mitochondrial network and the prevention of programmed cell death.

Interactions and regulation (reference wiring, genes placed by orthology)
- Key: -> activation, -| inhibition, => induced expression, =| repressed expression, --- binding, -+- dissociation, ..> indirect effect, -/- lost interaction, ... state change.
- AMFR -> the complex of UBA52 group (UBA52, RPS27A, UBB, 105291229 [RP-L40e], 105305337 [RP-L40e]) + MFN1 group (MFN1, MFN2, RHOT1, RHOT2, FKBP8, TOMM70) (ubiquitination)
- SMURF1/SMURF2 -> the complex of UBA52 group + MFN1 group (ubiquitination)
- TRAF2 -> the complex of UBA52 group + MFN1 group (ubiquitination)
- MARCHF5 -> the complex of UBA52 group + MFN1 group (ubiquitination)
- AMBRA1 -> PINK1; HUWE1
- PINK1 -> BCL2L1 (phosphorylation)
- BCL2L1 -| PGAM5
- PGAM5 -| FUNDC1 (dephosphorylation)
- FUNDC1 --- GABARAP group (GABARAP, GABARAPL1, GABARAPL2, MAP1LC3B, MAP1LC3A)
- HUWE1 -> the complex of UBA52 group + MFN1 group (ubiquitination)
- the complex of PINK1 + TOMM40/TOMM40L + TOMM70 + TOMM20/TOMM20L + TOMM7 -> SIAH1; ARIH1; BECN2/BECN1
- the complex of PINK1 + TOMM40/TOMM40L + TOMM70 + TOMM20/TOMM20L + TOMM7 -> PRKN (phosphorylation)
- ARIH1 -> the complex of UBA52 group + MFN1 group (ubiquitination)
- SIAH1 -> the complex of UBA52 group + MFN1 group (ubiquitination)
- PRKN -> the complex of UBA52 group + MFN1 group (ubiquitination)
- PRKN -| MFN2
- MFN2 --- OPA1
- MUL1 -> the complex of UBA52 group + MFN1 group (ubiquitination)
- TBK1 -> SQSTM1; CALCOCO2; OPTN (phosphorylation)
- CALCOCO2 --- GABARAP group
- SQSTM1 --- GABARAP group
- OPTN --- GABARAP group
- USP8 -> PRKN
- USP15 -| MFN1 group
- MFN1 group --- TAX1BP1; SQSTM1; CALCOCO2; OPTN; NBR1
- TAX1BP1 --- GABARAP group
- NBR1 --- GABARAP group
- USP30 -| MFN1 group
- CSNK2A2/CSNK2A1/CSNK2B -| FUNDC1 (phosphorylation)
- SRC -| FUNDC1 (phosphorylation)
- ULK1 -> FUNDC1; BNIP3; BNIP3L (phosphorylation)
- BNIP3L --- GABARAP group
- BNIP3 --- GABARAP group
- EIF2AK3 phosphorylates EIF2S1
- EIF2S1 -> ATF4
- ATF4 => PRKN
- HRAS group (HRAS, KRAS, NRAS, RRAS, RRAS2, 105308953 [MRAS]) -> HIF1A (indirect effect)
- HIF1A => BNIP3; BNIP3L
- MAPK8/MAPK10/MAPK9 -> JUN (phosphorylation)
- E2F1 => BNIP3
- RELA =| BNIP3
- BCL2L13 --- GABARAP group
- FKBP8 --- GABARAP group
- MUL1 --- GABARAP group
- SAMM50 --- GABARAP group
- PHB2 --- GABARAP group
- NLRX1 --- GABARAP group
- MTX2/MTX1/MTX3 --- GABARAP group
- FOXO3 -> CITED2
- CITED2 =| BNIP3L
- SP1 => BNIP3L
- TP53 => BNIP3L
- RABGEF1 -> RAB5A/RAB5B/RAB5C
- the complex of MON1B/MON1A + CCZ1 -> RAB7A/RAB7B
- PRKN -> MITF; TFEB; TFE3 (indirect effect)
- FIS1 -> TBC1D15/TBC1D17
- TBC1D15/TBC1D17 -> RAB7A/RAB7B

Genes
- HRAS (105305933): GTPase HRas isoform X1 [K02833]
- 105291229: ubiquitin-large subunit ribosomal protein L40e [K02927]
- UBA52 (105296589): ubiquitin-60S ribosomal protein L40 [K02927]
- 105305337: ubiquitin-large subunit ribosomal protein L40e [K02927]
- RPS27A (105294656): ubiquitin-40S ribosomal protein S27a [K02977]
- CSNK2A2 (105305378): casein kinase II subunit alpha' [K03097; EC 2.7.11.1]
- CSNK2A1 (105305487): casein kinase II subunit alpha [K03097; EC 2.7.11.1]
- CSNK2B (105305340): casein kinase II subunit beta [K03115]
- TRAF2 (105298613): TNF receptor-associated factor 2 [K03173; EC 2.3.2.27]
- EIF2S1 (105308244): eukaryotic translation initiation factor 2 subunit 1 [K03237]
- ATF4 (105298070): cyclic AMP-dependent transcription factor ATF-4 [K04374]
- MAPK8 (105288933): mitogen-activated protein kinase 8 isoform X1 [K04440; EC 2.7.11.24]
- MAPK10 (105289628): mitogen-activated protein kinase 10 [K04440; EC 2.7.11.24]
- MAPK9 (105299978): mitogen-activated protein kinase 9 isoform X1 [K04440; EC 2.7.11.24]
- JUN (105303436): transcription factor AP-1 [K04448]
- TP53 (105291226): cellular tumor antigen p53 isoform X1 [K04451]
- SIAH1 (105307227): E3 ubiquitin-protein ligase SIAH1 isoform X1 [K04506; EC 2.3.2.27]
- PRKN (105301214): E3 ubiquitin-protein ligase parkin [K04556; EC 2.3.2.31]
- BCL2L1 (105305503): bcl-2-like protein 1 isoform X1 [K04570]
- SMURF1 (105293529): E3 ubiquitin-protein ligase SMURF1 isoform X1 [K04678; EC 2.3.2.26]
- SMURF2 (105297710): E3 ubiquitin-protein ligase SMURF2 isoform X1 [K04678; EC 2.3.2.26]
- SP1 (105302655): transcription factor Sp1 isoform X1 [K04684]
- RELA (105297999): transcription factor p65 [K04735]
- TBK1 (105301118): serine/threonine-protein kinase TBK1 isoform X1 [K05410; EC 2.7.11.10]
- PINK1 (105290422): serine/threonine-protein kinase PINK1, mitochondrial isoform X1 [K05688; EC 2.7.11.1]
- SRC (105296513): proto-oncogene tyrosine-protein kinase Src [K05704; EC 2.7.10.2]
- MFN2 (105294358): mitofusin-2 [K06030; EC 3.6.5.-]
- SAMM50 (105307462): sorting and assembly machinery component 50 homolog [K07277]
- KRAS (105294059): GTPase KRas isoform X2 [K07827]
- NRAS (105296550): GTPase NRas isoform X1 [K07828]
- RRAS (105301735): ras-related protein R-Ras [K07829]
- RRAS2 (105301479): ras-related protein R-Ras2 [K07830]
- 105308953: Ras-related protein M-Ras [K07831]
- RHOT1 (105291955): mitochondrial Rho GTPase 1 isoform X1 [K07870; EC 3.6.5.-]
- RHOT2 (105303267): mitochondrial Rho GTPase 2 [K07871; EC 3.6.5.-]
- RAB5A (105289298): ras-related protein Rab-5A [K07887]
- RAB5B (105302599): ras-related protein Rab-5B [K07888]
- RAB5C (105306300): ras-related protein Rab-5C isoform X1 [K07889]
- RAB7A (105309691): ras-related protein Rab-7a [K07897; EC 3.6.5.2]
- RAB7B (105300653): ras-related protein Rab-7b [K07898]
- HIF1A (105308691): hypoxia-inducible factor 1-alpha isoform X2 [K08268]
- BECN2 (105305404): beclin-2 [K08334]
- BECN1 (105306274): beclin-1 isoform X1 [K08334]
- GABARAP (105291731): gamma-aminobutyric acid receptor-associated protein [K08341]
- GABARAPL1 (105295894): gamma-aminobutyric acid receptor-associated protein-like 1 isoform X1 [K08341]
- GABARAPL2 (105305361): gamma-aminobutyric acid receptor-associated protein-like 2 isoform X2 [K08341]
- UBB (105291298): polyubiquitin-B [K08770]
- EIF2AK3 (105302307): eukaryotic translation initiation factor 2-alpha kinase 3 isoform X1 [K08860; EC 2.7.11.1]
- TFE3 (105309997): transcription factor E3 isoform X1 [K09105]
- FOXO3 (105295250): forkhead box protein O3 [K09408]
- MITF (105291003): microphthalmia-associated transcription factor isoform X1 [K09455]
- FKBP8 (105296592): peptidyl-prolyl cis-trans isomerase FKBP8 isoform X1 [K09574; EC 5.2.1.8]
- MAP1LC3B (105298832): microtubule-associated proteins 1A/1B light chain 3B [K10435]
- MAP1LC3A (105304293): microtubule-associated proteins 1A/1B light chain 3A [K10435]
- HUWE1 (105307804): E3 ubiquitin-protein ligase HUWE1 isoform X1 [K10592; EC 2.3.2.26]
- AMFR (105292073): E3 ubiquitin-protein ligase AMFR [K10636; EC 2.3.2.36]
- MARCHF5 (105293083): E3 ubiquitin-protein ligase MARCH5 [K10660; EC 2.3.2.27]
- TOMM40 (105297353): mitochondrial import receptor subunit TOM40 homolog [K11518]
- TOMM40L (105303399): mitochondrial import receptor subunit TOM40B [K11518]
- USP8 (105288744): ubiquitin carboxyl-terminal hydrolase 8 isoform X1 [K11839; EC 3.4.19.12]
- USP30 (105303960): ubiquitin carboxyl-terminal hydrolase 30 [K11851; EC 3.4.19.12]
- ARIH1 (105302505): E3 ubiquitin-protein ligase ARIH1 isoform X1 [K11968; EC 2.3.2.31]
- NLRX1 (105308865): NLR family member X1 isoform X1 [K12653]
- VCP (105306445): transitional endoplasmic reticulum ATPase [K13525]
- SQSTM1 (105299974): sequestosome-1 isoform X1 [K14381]
- BNIP3 (105300381): BCL2/adenovirus E1B 19 kDa protein-interacting protein 3 [K15464]
- BNIP3L (105292176): BCL2/adenovirus E1B 19 kDa protein-interacting protein 3-like isoform X1 [K15465]
- BCL2L13 (105297239): bcl-2-like protein 13 isoform X1 [K15485]
- TFEB (105288426): transcription factor EB [K15590]
- PGAM5 (105299572): serine/threonine-protein phosphatase PGAM5, mitochondrial [K15637; EC 3.1.3.16]
- MUL1 (105290419): mitochondrial ubiquitin ligase activator of NFKB 1 [K15688; EC 2.3.2.27]
- OPA1 (105306404): dynamin-like 120 kDa protein, mitochondrial isoform X1 [K17079; EC 3.6.5.5]
- PHB2 (105295940): prohibitin-2 [K17081]
- E2F1 (105304277): transcription factor E2F1 [K17454]
- TOMM70 (105288301): mitochondrial import receptor subunit TOM70 [K17768]
- TOMM20 (105301356): mitochondrial import receptor subunit TOM20 homolog [K17770]
- TOMM20L (105308868): TOMM20-like protein 1 isoform X1 [K17770]
- TOMM7 (105293153): mitochondrial import receptor subunit TOM7 homolog [K17771]
- MTX2 (105290045): metaxin-2 isoform X1 [K17776]
- MTX1 (105296368): metaxin-1 [K17776]
- MTX3 (105303650): metaxin-3 isoform X1 [K17776]
- ATG9A (105291038): autophagy-related protein 9A isoform X1 [K17907]
- ATG9B (105303750): autophagy-related protein 9B isoform X1 [K17907]
- FIS1 (105299716): mitochondrial fission 1 protein [K17969]
- AMBRA1 (105290018): activating molecule in BECN1-regulated autophagy protein 1 isoform X1 [K17985]
- FUNDC1 (105305438): FUN14 domain-containing protein 1 [K17986]
- NBR1 (105306255): next to BRCA1 gene 1 protein isoform X1 [K17987]
- TBC1D17 (105301725): LOW QUALITY PROTEIN: TBC1 domain family member 17 [K19945]
- OPTN (105291699): optineurin isoform X1 [K19946]
- RABGEF1 (105296726): rab5 GDP/GTP exchange factor isoform X1 [K20131]
- TBC1D15 (105301625): TBC1 domain family member 15 isoform X2 [K20168]
- MON1B (105289846): vacuolar fusion protein MON1 homolog B [K20195]
- MON1A (105295161): vacuolar fusion protein MON1 homolog A isoform X1 [K20195]
- USP15 (105308085): ubiquitin carboxyl-terminal hydrolase 15 isoform X4 [K21343; EC 3.4.19.12]
- TAX1BP1 (105293184): tax1-binding protein 1 isoform X1 [K21347]
- CALCOCO2 (105307243): calcium-binding and coiled-coil domain-containing protein 2 isoform X4 [K21348]
- MFN1 (105307529): mitofusin-1 [K21356; EC 3.6.5.-]
- ULK1 (105299561): serine/threonine-protein kinase ULK1 isoform X1 [K21357; EC 2.7.11.1]
- CITED2 (105289456): Cbp/p300-interacting transactivator 2 [K21361]
- CCZ1 (105294581): vacuolar fusion protein CCZ1 homolog [K27045]
